Dimethylallyl diphosphate biosynthesis in Algoriphagus ornithinivorans

Class: Isoprenoid biosynthesis. Proteins placed by automatic annotation (unreviewed entries).

Sub-pathway: dimethylallyl diphosphate from (2E)-4-hydroxy-3-methylbutenyl diphosphate
Step 1 of 1: 4-hydroxy-3-methylbut-2-enyl diphosphate reductase (EC 1.17.7.4). Genes: ispH (SAMN04488519_108214, A0A1I5IC54)
  dimethylallyl diphosphate + 2 oxidized [2Fe-2S]-[ferredoxin] + H2O = (2E)-4-hydroxy-3-methylbut-2-enyl diphosphate + 2 reduced [2Fe-2S]-[ferredoxin] + 2 H(+) [RHEA:24825]
  isopentenyl diphosphate + 2 oxidized [2Fe-2S]-[ferredoxin] + H2O = (2E)-4-hydroxy-3-methylbut-2-enyl diphosphate + 2 reduced [2Fe-2S]-[ferredoxin] + 2 H(+) [RHEA:24488]
